23S rRNA modification in Jejubacter calystegiae KSNA2

Genome GCF_005671395.1 (Gammaproteobacteria); 10 of 12 orthologous groups present.

- RlmE, 23S rRNA U2552 (ribose-2'-O)-methylase RlmE/FtsJ (COG0293; EC 2.1.1.166): FEM41_RS02740 (WP_138094213.1, 209 aa)
- RlmF, 23S rRNA A1618 N6-methylase RlmF (COG3129; EC 2.1.1.181): FEM41_RS13935 (WP_138096536.1, 305 aa)
- RlmH, 23S rRNA pseudoU1915 N3-methylase RlmH (COG1576; EC 2.1.1.177): FEM41_RS13120 (WP_138096399.1, 156 aa)
- RlmJ, 23S rRNA A2030 N6-methylase RlmJ (COG2961; EC 2.1.1.266): FEM41_RS04205 (WP_138094751.1, 280 aa)
- RlmK, 23S rRNA G2069 N7-methylase RlmK or C1962 C5-methylase RlmI (COG1092; EC 2.1.1.264): FEM41_RS14535 (WP_138099210.1, 705 aa), FEM41_RS14625 (WP_138096729.1, 396 aa)
- RlmL, 23S rRNA G2445 N2-methylase RlmL (COG0116; EC 2.1.1.173): FEM41_RS14535 (WP_138099210.1, 705 aa)
- RlmM, 23S rRNA C2498 (ribose-2'-O)-methylase RlmM (COG2933; EC 2.1.1.186): FEM41_RS00365 (WP_138093168.1, 366 aa)
- RlmN, 23S rRNA A2503 and tRNA A37 adenine C2-methylase RlmN (COG0820; EC 2.1.1.192): FEM41_RS23435 (WP_138098894.1, 388 aa)
- RlhA, 23S rRNA C2501 and tRNA U34 5'-hydroxylation protein RlhA/YrrN/YrrO (COG0826): FEM41_RS08275 (WP_138095533.1, 293 aa), FEM41_RS08280 (WP_138095534.1, 331 aa), FEM41_RS18195 (WP_138097598.1, 651 aa), FEM41_RS21685 (WP_138098340.1, 459 aa)
- RluA, 23S rRNA- or tRNA-specific pseudouridine synthase RluA (COG0564; EC 5.4.99.28;EC 5.4.99.29): FEM41_RS00305 (WP_138093132.1, 268 aa), FEM41_RS09360 (WP_138095719.1, 218 aa), FEM41_RS15480 (WP_138097033.1, 317 aa), FEM41_RS23865 (WP_138098971.1, 326 aa)
Not found in this genome: MrnC (COG1939), YhaM (COG3481)
